Alpha-ribazole biosynthesis in Ancylomarina euxina

Class: Nucleoside biosynthesis. Proteins placed by automatic annotation (unreviewed entries).

Sub-pathway: alpha-ribazole from 5,6-dimethylbenzimidazole
Step 1 of 2: nicotinate-nucleotide--dimethylbenzimidazole phosphoribosyltransferase (EC 2.4.2.21). Genes: cobT (DWB61_05545, A0A425Y3Q9), cobT (DWB61_05540, A0A425Y3U4)
  5,6-dimethylbenzimidazole + nicotinate beta-D-ribonucleotide = alpha-ribazole 5'-phosphate + nicotinate + H(+) [RHEA:11196]
